MapMan bin: Photosynthesis > photophosphorylation > chlororespiration > NADH dehydrogenase-like (NDH) complex > subcomplex B > component PnsB3/NDF4
Species: Eragrostis curvula
Database: MapMan bin assignment (PLAZA 5.0)
Identifier: 1.1.8.1.3.3
Parent bin: Photosynthesis > photophosphorylation > chlororespiration > NADH dehydrogenase-like (NDH) complex > subcomplex B

Genes assigned to this bin (1):
- EJB05_12489
